Organism: Marinobacter flavimaris. Proteins placed by automatic annotation (unreviewed entries).

Member: pyruvate, water dikinase (EC 2.7.9.2). Genes: DXI23_02400 (A0A3D8H755)
  pyruvate + ATP + H2O = phosphoenolpyruvate + AMP + phosphate + 2 H(+) [RHEA:11364]
Member: glucose-6-phosphate isomerase (EC 5.3.1.9). Genes: pgi (DXI23_18045, A0A3D8GYQ7)
  alpha-D-glucose 6-phosphate = beta-D-fructose 6-phosphate [RHEA:11816]
Member: triose-phosphate isomerase (EC 5.3.1.1). Genes: tpiA (DXI23_11440, A0A3D8H3Y9)
  D-glyceraldehyde 3-phosphate = dihydroxyacetone phosphate [RHEA:18585]
Member: phosphoenolpyruvate carboxykinase (ATP) (EC 4.1.1.49). Genes: pckA (DXI23_14275, A0A3D8H0Y1)
  oxaloacetate + ATP = phosphoenolpyruvate + ADP + CO2 [RHEA:18617]

Pathway: gluconeogenesis (carbohydrate biosynthesis) in Marinobacter flavimaris.
